Halorubrum sp. AS12
===================

Carbohydrate-active enzymes of this genome, by CAZy family (locus or protein name [GenBank protein]).
Taxonomy ID: 3409687
Lineage: cellular organisms; Archaea; Methanobacteriati; Methanobacteriota; Stenosarchaea group; Halobacteria; Halobacteriales; Haloferacaceae; Halorubrum; unclassified Halorubrum
Glycoside Hydrolases (GH) in 10 proteins; GlycosylTransferases (GT) in 18 proteins; Polysaccharide Lyases (PL) in 1 proteins; Carbohydrate-Binding Modules (CBM) in 1 proteins

GH2 (2): ACODNG_14835 [XWY83227.1]; ACODNG_14880 [XWY83235.1]
GH3 (2): ACODNG_09565 [XWY80937.1]; ACODNG_09560 [XWY80936.1]
GH5 (1): ACODNG_04130 [XWY82473.1]
GH10 (1): ACODNG_09635 (fragment) [XWY80948.1]
GH13 (2): ACODNG_00140 (MalA) [XWY81811.1]; ACODNG_05195 [XWY82645.1]
GH37 (1): ACODNG_00765 [XWY81919.1]
GH97+CBM35 (1): ACODNG_08390 [XWY80742.1]
GT2 (6): ACODNG_05815 [XWY82745.1]; ACODNG_05175 [XWY82643.1]; ACODNG_02205 [XWY82164.1]; ACODNG_05695 [XWY82726.1]; ACODNG_04435 (AglJ) [XWY82518.1]; ACODNG_07790 (fragment) [XWY83033.1]
GT4 (10): ACODNG_01245 [XWY81998.1]; ACODNG_02200 [XWY82163.1]; ACODNG_05680 [XWY82724.1]; ACODNG_01270 [XWY82002.1]; ACODNG_05770 (fragment) [XWY82737.1]; ACODNG_05710 [XWY82727.1]; ACODNG_05710 [XWY82727.1]; ACODNG_05750 [XWY82733.1]; ACODNG_04730 [XWY83014.1]; ACODNG_04910 [XWY82599.1]
GT66 (1): ACODNG_02210 [XWY82165.1]
GT75 (1): ACODNG_07805 [XWY80648.1]
GT81 (1): ACODNG_00550 [XWY81881.1]
PL41 (1): ACODNG_06070 [XWY82792.1]